One subsystem of EMBL GEMs Sphingomonas rubra CGMCC 1 9113, a genome-scale metabolic model of Sphingomonas rubra CGMCC 1 9113: 3 reactions and 3 genes.
The model file names no subsystems; reactions are grouped by the subsystem or pathway that their identifiers have in BiGG, VMH, KEGG or MetaCyc, so a group may be only a fragment of its pathway.

1. Benzoylsuccinyl-CoA thiolase
   CoA + 4 H+ + O-Succinylbenzoyl-CoA <=> Succinyl-CoA + Benzoyl-CoA  (cytosol)

2. Succinyl:4-hydroxybenzoate CoA transferase
   4-Hydroxybenzoate + Succinyl-CoA <=> Succinate + 4 hydroxybenoyl CoA  (cytosol)

3. 4-hydroxybenzoylCoA reducatse
   6 H+ + 4 hydroxybenoyl CoA + Ferredoxin (reduced form 4:2) => H2O + Benzoyl-CoA + Ferredoxin (oxidized form 4:2)  (cytosol)
   Genes: WP_093330944.1 and WP_093330946.1 and WP_093334516.1

Subsystem: Aromatic Compound degradation